Glycolysis in Arachis hypogaea

Class: Carbohydrate degradation. Proteins placed by automatic annotation (unreviewed entries).

Sub-pathway: D-glyceraldehyde 3-phosphate and glycerone phosphate from D-glucose
Step 1 of 4: hexokinase (EC 2.7.1.1). Genes: Ahy_B10g103719 (A0A444X410), Ahy_B08g089267 (A0A444XX82), Ahy_B08g090091 (A0A444XZI7), Ahy_B06g083570 (A0A444YQ06), Ahy_B03g066102 (A0A445A368), Ahy_A03g014503 (A0A445DXW4)
  a D-hexose + ATP = a D-hexose 6-phosphate + ADP + H(+) [RHEA:22740]
  D-fructose + ATP = D-fructose 6-phosphate + ADP + H(+) [RHEA:16125]
Step 2 of 4: glucose-6-phosphate isomerase (EC 5.3.1.9). Genes: pgi (Ahy_B10g105390, A0A444X813), pgi (Ahy_A10g047766, A0A445B3G4), pgi (Ahy_A08g038524, A0A445BTN2), pgi (Ahy_A07g033410, A0A445C951)
  alpha-D-glucose 6-phosphate = beta-D-fructose 6-phosphate [RHEA:11816]
Step 3 of 4: diphosphate--fructose-6-phosphate 1-phosphotransferase (EC 2.7.1.90). Genes: PFP-BETA (Ahy_B04g069513, A0A444ZCU5), Ahy_B01g056073 (A0A445AXV1), PFP-BETA (Ahy_A04g021164, A0A445DJJ0), PFP-BETA (Ahy_A04g021167, A0A445DJS6), PFP-BETA (Ahy_A01g000747, A0A445EL27)
  beta-D-fructose 6-phosphate + diphosphate = beta-D-fructose 1,6-bisphosphate + phosphate + H(+) [RHEA:13613]
Step 3 of 4: 6-phosphofructokinase (EC 2.7.1.11). Genes: PFK (Ahy_Scaffold1g107514, A0A444WW50), Ahy_B08g094422 (A0A444Y8U1), PFK (Ahy_B08g094422, A0A444Y8U3), PFK (Ahy_B05g074683, A0A444YZJ8), PFK (Ahy_B03g062838, A0A444ZVL3), PFK (Ahy_B03g066123, A0A445A392), PFK (Ahy_B01g056218, A0A445AYA2), PFK (Ahy_A09g042856, A0A445BGX7), PFK (Ahy_A08g038695, A0A445BU22), PFK (Ahy_A07g033278, A0A445C8S8), PFK (Ahy_A07g036198, A0A445CFH7), PFK (Ahy_A05g023323, A0A445D399), PFK (Ahy_A03g011169, A0A445DPV8), PFK (Ahy_A03g014536, A0A445DY19), PFK (Ahy_A01g000637, A0A445EKR8)
  beta-D-fructose 6-phosphate + ATP = beta-D-fructose 1,6-bisphosphate + ADP + H(+) [RHEA:16109]
Step 4 of 4: fructose-bisphosphate aldolase (EC 4.1.2.13). Genes: T2B9M0, FBP1 (A0A0U1XHN2), Ahy_B10g105215 (A0A444X7G3), Ahy_B09g096426 (A0A444XKH6), Ahy_B09g099913 (A0A444XV97), Ahy_B07g086790 (A0A444YAG8), Ahy_B07g088142 (A0A444YDS8), Ahy_B06g083092 (A0A444YP93), Ahy_B04g070481 (A0A444ZHE7), Ahy_B03g068036 (A0A445A8G8), Ahy_B02g060331 (A0A445AID0), Ahy_A09g042115 (A0A445BES1), Ahy_A07g031104 (A0A445C2V5), Ahy_A06g028028 (A0A445CQ94), Ahy_A05g025436 (A0A445D8N7), Ahy_A04g020556 (A0A445DHY6), Ahy_A03g016351 (A0A445E302), Ahy_A03g016352 (A0A445E365), Ahy_A02g005588 (A0A445E7B3), Ahy_A02g006840 (A0A445EB19)
  beta-D-fructose 1,6-bisphosphate = D-glyceraldehyde 3-phosphate + dihydroxyacetone phosphate [RHEA:14729]

Sub-pathway: pyruvate from D-glyceraldehyde 3-phosphate
Step 3 of 5: phosphoglycerate mutase (2,3-diphosphoglycerate-dependent) (EC 5.4.2.11); phosphoglycerate mutase (2,3-diphosphoglycerate-independent) (EC 5.4.2.12). Genes: Ahy_B04g071677 (A0A444ZLA4), Ahy_A04g018609 (A0A445DE35)
  (2R)-2-phosphoglycerate = (2R)-3-phosphoglycerate [RHEA:15901]
Step 5 of 5: pyruvate kinase (EC 2.7.1.40). Genes: Ahy_B09g097653 (A0A444XPQ0), Ahy_B09g098675 (A0A444XSI4), Ahy_B07g086254 (A0A444Y979), Ahy_B06g081848 (A0A444YMD0), Ahy_B06g082843 (A0A444YNX7), Ahy_B05g073874 (A0A444YX87), Ahy_B05g074418 (A0A444YYU4), Ahy_B05g077509 (A0A444Z507), Ahy_B05g078538 (A0A444Z7B2), Ahy_B04g070739 (A0A444ZJB7), Ahy_B03g064980 (A0A445A0L4), Ahy_B02g059973 (A0A445AHK9), Ahy_A09g042641 (A0A445BGF3), Ahy_A09g043544 (A0A445BII9), Ahy_A07g035278 (A0A445CDJ6), Ahy_A07g035514 (A0A445CE58), Ahy_A06g028343 (A0A445CQU6), Ahy_A05g021885 (A0A445CYS7), Ahy_A05g023588 (A0A445D3V5), Ahy_A05g025079 (A0A445D7L4), Ahy_A04g020321 (A0A445DHF2), Ahy_A03g015582 (A0A445E0Z9), Ahy_A02g005459 (A0A445E6P7), Ahy_A02g005572 (A0A445E771)
  pyruvate + ATP = phosphoenolpyruvate + ADP + H(+) [RHEA:18157]

Not placed at a step:
Other members. Genes: Ahy_Scaffold1g107514 (A0A444WW46), Ahy_B10g105156 (A0A444X7E6), PFP-ALPHA (Ahy_B10g106428, A0A444XAW9), Ahy_B09g095007 (A0A444XD18), Ahy_B09g095316 (A0A444XDU4), Ahy_B08g093640 (A0A444Y6H2), Ahy_B07g088867 (A0A444YFN8), Ahy_B06g079825 (A0A444YG84), Ahy_B06g082308 (A0A444YNG1), Ahy_B06g082926 (A0A444YP26), Ahy_B05g074162 (A0A444YY24), Ahy_B05g074721 (A0A444YZK1), Ahy_B05g078538 (A0A444Z7C0), Ahy_B05g078835 (A0A444Z877), Ahy_B03g065612 (A0A445A245), Ahy_B03g067668 (A0A445A7N9), Ahy_B01g053258 (A0A445ARH2), PFP-ALPHA (Ahy_A10g046843, A0A445B0R4), Ahy_A10g047950 (A0A445B3V7), Ahy_A09g046414 (A0A445BPQ0), Ahy_A07g031090 (A0A445C2U0), Ahy_A07g032979 (A0A445C7Y8), Ahy_A06g027922 (A0A445CQ67), Ahy_A06g029887 (A0A445CUH7), Ahy_A05g023287 (A0A445D2X6), Ahy_A05g023876 (A0A445D4P9), Ahy_A05g024751 (A0A445D6M5), Ahy_A03g016202 (A0A445E2I7), Ahy_A01g003257 (A0A445ESH3)
